Ergothioneine biosynthesis in Thermomonospora cellulosilytica

Class: Amino-acid biosynthesis. Proteins placed by automatic annotation (unreviewed entries).

Member: glutamate--cysteine ligase (EC 6.3.2.2). Genes: egtA (HNR21_006282, A0A7W3N4J7)
  L-cysteine + L-glutamate + ATP = gamma-L-glutamyl-L-cysteine + ADP + phosphate + H(+) [RHEA:13285]
Member: L-histidine N(alpha)-methyltransferase (EC 2.1.1.44). Genes: egtD (HNR21_006279, A0A7W3RBU4)
  L-histidine + 3 S-adenosyl-L-methionine = hercynine + 3 S-adenosyl-L-homocysteine + 3 H(+) [RHEA:38471]
Member: gamma-glutamyl hercynylcysteine S-oxide synthase (EC 1.14.99.50). Genes: egtB (HNR21_006281, A0A7W3N4G7)
  gamma-L-glutamyl-L-cysteine + hercynine + O2 = gamma-L-glutamyl-hercynylcysteine S-oxide + H2O [RHEA:42672]
Member: gamma-glutamyl hercynylcysteine S-oxide hydrolase (EC 3.5.1.118). Genes: egtC (HNR21_006280, A0A7W3N4N9)
  gamma-L-glutamyl-hercynylcysteine S-oxide + H2O = S-(hercyn-2-yl)-L-cysteine S-oxide + L-glutamate [RHEA:42684]
